Pathway: Purine metabolism - Onthophagus taurus (bull-headed dung beetle)
KEGG pathway otu00230
Organism: Onthophagus taurus (bull-headed dung beetle) (Eukaryotes > Animals > Insects > Coleoptera)
Derived from the reference map by orthology, which does not show that the pathway is active here.
Class: Metabolism > Nucleotide metabolism

[De novo purine biosynthesis, PRPP + glutamine => IMP (module M00048, complete in this genome)]
1. 5-Phospho-alpha-D-ribose 1-diphosphate + L-Glutamine => 5-Phosphoribosylamine. 5-Phosphoribosylamine + Diphosphate + L-Glutamate <=> L-Glutamine + 5-Phospho-alpha-D-ribose 1-diphosphate + H2O (R01072, EC 2.4.2.14). Catalysed by amidophosphoribosyltransferase: 111417004, 111418181.
2. 5-Phosphoribosylamine => 5'-Phosphoribosylglycinamide. ATP + 5-Phosphoribosylamine + Glycine <=> ADP + Orthophosphate + 5'-Phosphoribosylglycinamide (R04144, EC 6.3.4.13). Catalysed by phosphoribosylamine--glycine ligase / phosphoribosylglycinamide formyltransferase / phosphoribosylformylglycinamidine cyclo-ligase: Gart (111426615).
3. 5'-Phosphoribosylglycinamide => 5'-Phosphoribosyl-N-formylglycinamide. 10-Formyltetrahydrofolate + 5'-Phosphoribosylglycinamide <=> Tetrahydrofolate + 5'-Phosphoribosyl-N-formylglycinamide (R04325, EC 2.1.2.2). Catalysed by phosphoribosylamine--glycine ligase / phosphoribosylglycinamide formyltransferase / phosphoribosylformylglycinamidine cyclo-ligase: Gart.
4. 5'-Phosphoribosyl-N-formylglycinamide => 2-(Formamido)-N1-(5'-phosphoribosyl)acetamidine. ATP + 5'-Phosphoribosyl-N-formylglycinamide + L-Glutamine + H2O <=> ADP + Orthophosphate + 2-(Formamido)-N1-(5'-phosphoribosyl)acetamidine + L-Glutamate (R04463, EC 6.3.5.3). Catalysed by phosphoribosylformylglycinamidine synthase: 111420269.
5. 2-(Formamido)-N1-(5'-phosphoribosyl)acetamidine => Aminoimidazole ribotide. ATP + 2-(Formamido)-N1-(5'-phosphoribosyl)acetamidine <=> ADP + Orthophosphate + Aminoimidazole ribotide (R04208, EC 6.3.3.1). Catalysed by phosphoribosylamine--glycine ligase / phosphoribosylglycinamide formyltransferase / phosphoribosylformylglycinamidine cyclo-ligase: Gart.
6. Aminoimidazole ribotide => 5-Carboxyamino-1-(5-phospho-D-ribosyl)imidazole. Reaction R07404. No gene is listed for this step.
7. 5-Carboxyamino-1-(5-phospho-D-ribosyl)imidazole <=> 1-(5-Phospho-D-ribosyl)-5-amino-4-imidazolecarboxylate. Reaction R07405. No gene is listed for this step.
* Alternative to steps 6-7: Aminoimidazole ribotide <=> 1-(5-Phospho-D-ribosyl)-5-amino-4-imidazolecarboxylate. 1-(5-Phospho-D-ribosyl)-5-amino-4-imidazolecarboxylate <=> Aminoimidazole ribotide + CO2 (R04209, EC 4.1.1.21). Catalysed by phosphoribosylaminoimidazole carboxylase / phosphoribosylaminoimidazole-succinocarboxamide synthase: Paics (111417005).
8. 1-(5-Phospho-D-ribosyl)-5-amino-4-imidazolecarboxylate <=> 1-(5'-Phosphoribosyl)-5-amino-4-(N-succinocarboxamide)-imidazole. ATP + 1-(5-Phospho-D-ribosyl)-5-amino-4-imidazolecarboxylate + L-Aspartate <=> ADP + Orthophosphate + 1-(5'-Phosphoribosyl)-5-amino-4-(N-succinocarboxamide)-imidazole (R04591, EC 6.3.2.6). Catalysed by phosphoribosylaminoimidazole carboxylase / phosphoribosylaminoimidazole-succinocarboxamide synthase: Paics.
9. 1-(5'-Phosphoribosyl)-5-amino-4-(N-succinocarboxamide)-imidazole <=> 1-(5'-Phosphoribosyl)-5-amino-4-imidazolecarboxamide. 1-(5'-Phosphoribosyl)-5-amino-4-(N-succinocarboxamide)-imidazole <=> Fumarate + 1-(5'-Phosphoribosyl)-5-amino-4-imidazolecarboxamide (R04559, EC 4.3.2.2). Catalysed by adenylosuccinate lyase: Adsl (111413541).
10. 1-(5'-Phosphoribosyl)-5-amino-4-imidazolecarboxamide => 1-(5'-Phosphoribosyl)-5-formamido-4-imidazolecarboxamide. 10-Formyltetrahydrofolate + 1-(5'-Phosphoribosyl)-5-amino-4-imidazolecarboxamide <=> Tetrahydrofolate + 1-(5'-Phosphoribosyl)-5-formamido-4-imidazolecarboxamide (R04560, EC 2.1.2.3). Catalysed by phosphoribosylaminoimidazolecarboxamide formyltransferase / IMP cyclohydrolase: 111428193.
11. 1-(5'-Phosphoribosyl)-5-formamido-4-imidazolecarboxamide <=> IMP. IMP + H2O <=> 1-(5'-Phosphoribosyl)-5-formamido-4-imidazolecarboxamide (R01127, EC 3.5.4.10). Catalysed by phosphoribosylaminoimidazolecarboxamide formyltransferase / IMP cyclohydrolase: 111428193.

[Adenine ribonucleotide degradation, AMP => Urate (module M00958, complete in this genome)]
1. AMP => IMP. AMP + H2O <=> IMP + Ammonia (R00181, EC 3.5.4.6). Catalysed by AMP deaminase: AMPdeam (111420941).
2. IMP => Inosine. IMP + H2O <=> Inosine + Orthophosphate (R01126, EC 3.1.3.5). Catalysed by 5'-nucleotidase: 111419375, Nt5b (111428533); 5'-nucleotidase: 111413964, 111413967, 111419554, 111421459, 111421670, 111421672, 111422610, 111423281, 111426089, 111426126, 111426583, 111429359, 139429133, 139429711, 139429753.
3. From the substrate of step 1: AMP => Adenosine. AMP + H2O <=> Adenosine + Orthophosphate (R00183, EC 3.1.3.5). Catalysed by 5'-nucleotidase: 111419375, Nt5b; 5'-nucleotidase: 111413964, 111413967, 111419554, 111421459, 111421670, 111421672, 111422610, 111423281, 111426089, 111426126, 111426583, 111429359, 139429133, 139429711, 139429753.
4. Adenosine => Inosine. Adenosine + H2O <=> Inosine + Ammonia (R01560, EC 3.5.4.4). Catalysed by adenosine deaminase: 111417667; adenosine deaminase CECR1: 111427636.
5. Inosine <=> Hypoxanthine. Inosine + Orthophosphate <=> Hypoxanthine + alpha-D-Ribose 1-phosphate (R01863, EC 2.4.2.1). Catalysed by purine-nucleoside phosphorylase: 111415531, 111415537, 111422642.
6. Hypoxanthine => Xanthine. Hypoxanthine + NAD+ + H2O <=> Xanthine + NADH + H+ (R01768, EC 1.17.1.4). Catalysed by xanthine dehydrogenase/oxidase: ry (111413388), 111425273, 111425274. Alternatively: Hypoxanthine + Oxygen + H2O <=> Xanthine + Hydrogen peroxide (R01769, EC 1.17.3.2). Catalysed by xanthine dehydrogenase/oxidase: ry, 111425273, 111425274.
7. Xanthine => Urate. Xanthine + NAD+ + H2O <=> Urate + NADH + H+ (R02103, EC 1.17.1.4). Catalysed by xanthine dehydrogenase/oxidase: ry, 111425273, 111425274. Alternatively: Xanthine + H2O + Oxygen <=> Urate + Hydrogen peroxide (R02107, EC 1.17.3.2). Catalysed by xanthine dehydrogenase/oxidase: ry, 111425273, 111425274.

[Adenine ribonucleotide biosynthesis, IMP => ADP,ATP (module M00049, complete in this genome)]
1. IMP => N6-(1,2-Dicarboxyethyl)-AMP. GTP + IMP + L-Aspartate <=> GDP + Orthophosphate + N6-(1,2-Dicarboxyethyl)-AMP (R01135, EC 6.3.4.4). Catalysed by adenylosuccinate synthase: Adss (111419718).
2. N6-(1,2-Dicarboxyethyl)-AMP => AMP. N6-(1,2-Dicarboxyethyl)-AMP <=> Fumarate + AMP (R01083, EC 4.3.2.2). Catalysed by adenylosuccinate lyase: Adsl.
3. AMP <=> ADP. ATP + AMP <=> 2 ADP (R00127, EC 2.7.4.3). Catalysed by adenylate kinase: 111415907, 111415913, 111420893; adenylate kinase: Ak6 (111424909). Alternatively: Nucleoside triphosphate + AMP <=> NDP + ADP (R00333, EC 2.7.4.10). Catalysed by nucleoside-triphosphate--adenylate kinase: Ak3 (111413878).
4. ADP <=> ATP. ATP + NDP <=> ADP + Nucleoside triphosphate (R00331, EC 2.7.4.6). Catalysed by nucleoside-diphosphate kinase: nmdyn-D7 (111422322), 111426147, awd (111427370).

[Guanine ribonucleotide biosynthesis, IMP => GDP,GTP (module M00050, complete in this genome)]
1. IMP => Xanthosine 5'-phosphate. IMP + NAD+ + H2O <=> Xanthosine 5'-phosphate + NADH + H+ (R01130, EC 1.1.1.205). Catalysed by IMP dehydrogenase: ras (111425252).
2. Xanthosine 5'-phosphate => GMP. ATP + Xanthosine 5'-phosphate + Ammonia <=> AMP + Diphosphate + GMP (R01230, EC 6.3.5.2). Catalysed by GMP synthase (glutamine-hydrolysing): bur (111418273). Alternatively: ATP + Xanthosine 5'-phosphate + L-Glutamine + H2O <=> AMP + Diphosphate + GMP + L-Glutamate (R01231, EC 6.3.5.2). Catalysed by GMP synthase (glutamine-hydrolysing): bur.
3. GMP <=> GDP. ATP + GMP <=> ADP + GDP (R00332, EC 2.7.4.8). Catalysed by guanylate kinase: 111414882.
4. GDP <=> GTP. ATP + GDP <=> ADP + GTP (R00330, EC 2.7.4.6). Catalysed by nucleoside-diphosphate kinase: nmdyn-D7, 111426147, awd.

[Guanine ribonucleotide degradation, GMP => Urate (module M00959, complete in this genome)]
1. GMP => Guanosine. GMP + H2O <=> Guanosine + Orthophosphate (R01227, EC 3.1.3.5). Catalysed by 5'-nucleotidase: 111419375, Nt5b; 5'-nucleotidase: 111413964, 111413967, 111419554, 111421459, 111421670, 111421672, 111422610, 111423281, 111426089, 111426126, 111426583, 111429359, 139429133, 139429711, 139429753.
2. Guanosine <=> Guanine. Guanosine + Orthophosphate <=> Guanine + alpha-D-Ribose 1-phosphate (R02147, EC 2.4.2.1). Catalysed by purine-nucleoside phosphorylase: 111415531, 111415537, 111422642.
3. Guanine => Xanthine. Guanine + H2O <=> Xanthine + Ammonia (R01676, EC 3.5.4.3). Catalysed by guanine deaminase: DhpD (111420950).
4. Xanthine => Urate. Reaction R02103 (ry, 111425273, 111425274), as in step 7 of module M00958. Alternatively: Reaction R02107 (ry, 111425273, 111425274), as in step 7 of module M00958.

[Deoxyribonucleotide biosynthesis, ADP/GDP/CDP/UDP => dATP/dGTP/dCTP/dUTP (module M00053, complete in this genome)]
1. ADP => dADP. dADP + Thioredoxin disulfide + H2O <=> Thioredoxin + ADP (R02017, EC 1.17.4.1). Catalysed by ribonucleoside-diphosphate reductase subunit M1: 111419477; ribonucleoside-diphosphate reductase subunit M2: RnrS (111413236).
2. dADP <=> dATP. ATP + dADP <=> ADP + dATP (R01137, EC 2.7.4.6). Catalysed by nucleoside-diphosphate kinase: nmdyn-D7, 111426147, awd.
3. New starting compound: GDP => dGDP. dGDP + Thioredoxin disulfide + H2O <=> GDP + Thioredoxin (R02019, EC 1.17.4.1). Catalysed by ribonucleoside-diphosphate reductase subunit M1: 111419477; ribonucleoside-diphosphate reductase subunit M2: RnrS.
4. dGDP <=> dGTP. ATP + dGDP <=> ADP + dGTP (R01857, EC 2.7.4.6). Catalysed by nucleoside-diphosphate kinase: nmdyn-D7, 111426147, awd.
5. New starting compound: CDP => dCDP. dCDP + Thioredoxin disulfide + H2O <=> Thioredoxin + CDP (R02024, EC 1.17.4.1). Catalysed by ribonucleoside-diphosphate reductase subunit M1: 111419477; ribonucleoside-diphosphate reductase subunit M2: RnrS.
6. dCDP => dCTP. ATP + dCDP <=> ADP + dCTP (R02326, EC 2.7.4.6). Catalysed by nucleoside-diphosphate kinase: nmdyn-D7, 111426147, awd.
7. New starting compound: UDP => dUDP. dUDP + Thioredoxin disulfide + H2O <=> Thioredoxin + UDP (R02018, EC 1.17.4.1). Catalysed by ribonucleoside-diphosphate reductase subunit M1: 111419477; ribonucleoside-diphosphate reductase subunit M2: RnrS.
8. dUDP => dUTP. ATP + dUDP <=> ADP + dUTP (R02331, EC 2.7.4.6). Catalysed by nucleoside-diphosphate kinase: nmdyn-D7, 111426147, awd.

[Purine degradation, xanthine => urea (module M00546, partly present)]
1. Xanthine => Urate. Reaction R02103 (ry, 111425273, 111425274), as in step 7 of module M00958. Alternatively: Reaction R02107 (ry, 111425273, 111425274), as in step 7 of module M00958.
2. Urate => 5-Hydroxyisourate. Urate + Oxygen + H2O <=> 5-Hydroxyisourate + Hydrogen peroxide (R02106, EC 1.7.3.3). Catalysed by urate oxidase: 111422709, 111422711.
3. 5-Hydroxyisourate => 5-Hydroxy-2-oxo-4-ureido-2,5-dihydro-1H-imidazole-5-carboxylate. Reaction R06601. No gene is listed for this step.
4. 5-Hydroxy-2-oxo-4-ureido-2,5-dihydro-1H-imidazole-5-carboxylate => (S)-Allantoin. 5-Hydroxy-2-oxo-4-ureido-2,5-dihydro-1H-imidazole-5-carboxylate <=> (S)-Allantoin + CO2 (R06604, EC 4.1.1.97). Catalysed by 2-oxo-4-hydroxy-4-carboxy-5-ureidoimidazoline decarboxylase: 111413312.
5. (S)-Allantoin <=> Allantoate. (S)-Allantoin + H2O <=> Allantoate (R02425, EC 3.5.2.5). Catalysed by allantoinase: 111427534.
6. Allantoate <=> Urea. Allantoate + H2O <=> (S)-Ureidoglycolate + Urea (R02422, EC 3.5.3.4). Catalysed by allantoicase: 111426025.

[Further reactions]
* D-Ribose 5-phosphate => 5-Phospho-alpha-D-ribose 1-diphosphate. ATP + D-Ribose 5-phosphate <=> AMP + 5-Phospho-alpha-D-ribose 1-diphosphate (R01049, EC 2.7.6.1). Catalysed by ribose-phosphate pyrophosphokinase: Prps (111428301).
* 1-(5'-Phosphoribosyl)-5-amino-4-imidazolecarboxamide <=> 5-Amino-4-imidazolecarboxyamide. 1-(5'-Phosphoribosyl)-5-amino-4-imidazolecarboxamide + Diphosphate <=> 5-Amino-4-imidazolecarboxyamide + 5-Phospho-alpha-D-ribose 1-diphosphate (R04378, EC 2.4.2.7). Catalysed by adenine phosphoribosyltransferase: Aprt (111429163).
* Adenine <=> Deoxyadenosine. Deoxyadenosine + Orthophosphate <=> Adenine + 2-Deoxy-D-ribose 1-phosphate (R02557, EC 2.4.2.1). Catalysed by purine-nucleoside phosphorylase: 111415531, 111415537, 111422642.
* Deoxyadenosine => dAMP. ATP + Deoxyadenosine <=> ADP + dAMP (R02089, EC 2.7.1.145). Catalysed by deoxynucleoside kinase: 111416219, 111424509, 111429051.
* dAMP <=> dADP. ATP + dAMP <=> ADP + dADP (R01547, EC 2.7.4.3). Catalysed by adenylate kinase: 111415907, 111415913, 111420893; adenylate kinase: Ak6.
* dAMP <=> Deoxyadenosine. dAMP + H2O <=> Deoxyadenosine + Orthophosphate (R02088, EC 3.1.3.5, 3.1.3.89). Catalysed by 5'-nucleotidase: 111419375, Nt5b; 5'-deoxynucleotidase: 111422809; 5'-nucleotidase: 111413964, 111413967, 111419554, 111421459, 111421670, 111421672, 111422610, 111423281, 111426089, 111426126, 111426583, 111429359, 139429133, 139429711, 139429753.
* Deoxyadenosine => Deoxyinosine. Deoxyadenosine + H2O <=> Deoxyinosine + Ammonia (R02556, EC 3.5.4.4). Catalysed by adenosine deaminase: 111417667; adenosine deaminase CECR1: 111427636.
* Deoxyinosine <=> Hypoxanthine. Deoxyinosine + Orthophosphate <=> Hypoxanthine + 2-Deoxy-D-ribose 1-phosphate (R02748, EC 2.4.2.1). Catalysed by purine-nucleoside phosphorylase: 111415531, 111415537, 111422642.
* Adenine => 8-Hydroxyadenine. Adenine + NAD+ + H2O <=> 8-Hydroxyadenine + NADH + H+ (R12987, EC 1.17.1.4). Catalysed by xanthine dehydrogenase/oxidase: ry, 111425273, 111425274.
* 8-Hydroxyadenine => 2,8-Dihydroxyadenine. 8-Hydroxyadenine + NAD+ + H2O <=> 2,8-Dihydroxyadenine + NADH + H+ (R12988, EC 1.17.1.4). Catalysed by xanthine dehydrogenase/oxidase: ry, 111425273, 111425274.
* 8-Hydroxyadenine => 2,8-Dihydroxyadenine. 8-Hydroxyadenine + H2O + Oxygen <=> 2,8-Dihydroxyadenine + Hydrogen peroxide (R12990, EC 1.17.3.2). Catalysed by xanthine dehydrogenase/oxidase: ry, 111425273, 111425274.
* Adenine => 8-Hydroxyadenine. Adenine + H2O + Oxygen <=> 8-Hydroxyadenine + Hydrogen peroxide (R12989, EC 1.17.3.2). Catalysed by xanthine dehydrogenase/oxidase: ry, 111425273, 111425274.
* AMP <=> Adenine. AMP + Diphosphate <=> Adenine + 5-Phospho-alpha-D-ribose 1-diphosphate (R00190, EC 2.4.2.7). Catalysed by adenine phosphoribosyltransferase: Aprt.
* Adenosine <=> AMP. ATP + Adenosine <=> ADP + AMP (R00185, EC 2.7.1.20). Catalysed by adenosine kinase: 111422803, Adk2 (111426636).
* Adenosine <=> Adenine. Adenosine + Orthophosphate <=> Adenine + alpha-D-Ribose 1-phosphate (R01561, EC 2.4.2.1). Catalysed by purine-nucleoside phosphorylase: 111415531, 111415537, 111422642.
* Xanthosine 5'-phosphate => Xanthosine. Xanthosine 5'-phosphate + H2O <=> Xanthosine + Orthophosphate (R02719, EC 3.1.3.5). Catalysed by 5'-nucleotidase: 111419375, Nt5b; 5'-nucleotidase: 111413964, 111413967, 111419554, 111421459, 111421670, 111421672, 111422610, 111423281, 111426089, 111426126, 111426583, 111429359, 139429133, 139429711, 139429753.
* Xanthosine <=> Xanthine. Xanthosine + Orthophosphate <=> Xanthine + alpha-D-Ribose 1-phosphate (R02297, EC 2.4.2.1). Catalysed by purine-nucleoside phosphorylase: 111415531, 111415537, 111422642.
* P1,P4-Bis(5'-adenosyl)tetraphosphate => ATP. P1,P4-Bis(5'-adenosyl)tetraphosphate + H2O <=> ATP + AMP (R00184, EC 3.6.1.17). Catalysed by bis(5'-nucleosidyl)-tetraphosphatase: Apf (111429147).
* ATP => ADP. ATP + H2O <=> ADP + Orthophosphate (R00086, EC 3.6.1.15). Catalysed by nucleoside-triphosphatase: 111416431.
* ATP => 3',5'-Cyclic AMP. ATP <=> 3',5'-Cyclic AMP + Diphosphate (R00089, EC 4.6.1.1). Catalysed by adenylate cyclase: 111416918; adenylate cyclase 1: rut (111427516); adenylate cyclase 2: Adcy2 (111424772); adenylate cyclase 3: Ac3 (111419645); adenylate cyclase 9: Ac13E (111423681); adenylate cyclase 10: 111420845.
* 3',5'-Cyclic AMP => AMP. 3',5'-Cyclic AMP + H2O <=> AMP (R00191, EC 3.1.4.17, 3.1.4.53). Catalysed by cAMP-specific phosphodiesterase 4: dnc (111426935); cGMP-dependent 3',5'-cyclic phosphodiesterase: 111415457; high affinity cAMP-specific 3',5'-cyclic phosphodiesterase 7: 111414277; high affinity cAMP-specific and IBMX-insensitive 3',5'-cyclic phosphodiesterase 8: Pde8 (111419646); cAMP and cAMP-inhibited cGMP 3',5'-cyclic phosphodiesterase 10: 111428110.
* GMP => IMP. IMP + Ammonia + NADP+ <=> GMP + NADPH + H+ (R01134, EC 1.7.1.7). Catalysed by GMP reductase: 111415255.
* GDP => GMP. GDP + H2O <=> GMP + Orthophosphate (R00328, EC 3.6.1.6). Catalysed by ectonucleoside triphosphate diphosphohydrolase 5/6: NTPase (111418128); soluble calcium-activated nucleotidase 1: 111426614.
* dGTP => dGMP. dGTP + H2O <=> dGMP + Diphosphate (R01855, EC 3.6.1.-). Catalysed by XTP/dITP diphosphohydrolase: 111427925.
* dGMP <=> Deoxyguanosine. dGMP + H2O <=> Deoxyguanosine + Orthophosphate (R01968, EC 3.1.3.5, 3.1.3.89). Catalysed by 5'-nucleotidase: 111419375, Nt5b; 5'-deoxynucleotidase: 111422809; 5'-nucleotidase: 111413964, 111413967, 111419554, 111421459, 111421670, 111421672, 111422610, 111423281, 111426089, 111426126, 111426583, 111429359, 139429133, 139429711, 139429753.
* Deoxyguanosine <=> dGMP. ATP + Deoxyguanosine <=> ADP + dGMP (R01967, EC 2.7.1.145). Catalysed by deoxynucleoside kinase: 111416219, 111424509, 111429051.
* dGMP <=> dGDP. ATP + dGMP <=> ADP + dGDP (R02090, EC 2.7.4.8). Catalysed by guanylate kinase: 111414882.
* N6-Succino-2-amino-2'-deoxyadenylate => dZMP. N6-Succino-2-amino-2'-deoxyadenylate <=> dZMP + Fumarate (R12851, EC 4.3.2.2). Catalysed by adenylosuccinate lyase: Adsl.
* dZMP => dZDP. dZMP + ATP <=> dZDP + ADP (R12852, EC 2.7.4.8). Catalysed by guanylate kinase: 111414882.
* dZDP => dZTP. dZDP + ATP <=> dZTP + ADP (R12853, EC 2.7.4.6). Catalysed by nucleoside-diphosphate kinase: nmdyn-D7, 111426147, awd.
* Deoxyguanosine <=> Guanine. Deoxyguanosine + Orthophosphate <=> Guanine + 2-Deoxy-D-ribose 1-phosphate (R01969, EC 2.4.2.1). Catalysed by purine-nucleoside phosphorylase: 111415531, 111415537, 111422642.
* Guanosine 3'-diphosphate 5'-triphosphate <=> Guanosine 3',5'-bis(diphosphate). Guanosine 3'-diphosphate 5'-triphosphate + H2O <=> Guanosine 3',5'-bis(diphosphate) + Orthophosphate (R03409, EC 3.6.1.11). Catalysed by exopolyphosphatase: pn (111414378).
* Guanosine 3',5'-bis(diphosphate) <=> GDP. Guanosine 3',5'-bis(diphosphate) + H2O <=> GDP + Diphosphate (R00336, EC 3.1.7.2). Catalysed by guanosine-3',5'-bis(diphosphate) 3'-pyrophosphohydrolase: 111421612, 111421615.
* GTP => 3',5'-Cyclic GMP. GTP <=> 3',5'-Cyclic GMP + Diphosphate (R00434, EC 4.6.1.1, 4.6.1.2). Catalysed by adenylate cyclase: 111416918; guanylate cyclase, other: Gyc88E (111414010), 111416809, 111426980; adenylate cyclase 1: rut; adenylate cyclase 2: Adcy2; adenylate cyclase 3: Ac3; adenylate cyclase 9: Ac13E; adenylate cyclase 10: 111420845; guanylate cyclase soluble subunit alpha: Gycalpha99B (111413112); guanylate cyclase soluble subunit beta: Gycbeta100B (111425037); guanylate cyclase 2F: 111414133; atrial natriuretic peptide receptor 1: 111425566.
* 3',5'-Cyclic GMP => GMP. 3',5'-Cyclic GMP + H2O <=> GMP (R01234, EC 3.1.4.17, 3.1.4.35). Catalysed by high affinity cGMP-specific 3',5'-cyclic phosphodiesterase 9: Pde9 (111424697); cGMP-specific 3',5'-cyclic phosphodiesterase, invertebrate: Pde6 (111427453); cGMP-dependent 3',5'-cyclic phosphodiesterase: 111415457; cAMP and cAMP-inhibited cGMP 3',5'-cyclic phosphodiesterase 10: 111428110.
* GTP => P1,P4-Bis(5'-guanosyl) tetraphosphate. P1,P4-Bis(5'-guanosyl) tetraphosphate + H2O <=> GTP + GMP (R01232, EC 3.6.1.17). Catalysed by bis(5'-nucleosidyl)-tetraphosphatase: Apf.
* P1,P3-Bis(5'-adenosyl) triphosphate => ADP. P1,P3-Bis(5'-adenosyl) triphosphate + H2O <=> ADP + AMP (R00187, EC 3.6.1.29). Catalysed by ectonucleotide pyrophosphatase/phosphodiesterase family member 4: 111425854.
* IDP <=> ITP. ATP + IDP <=> ADP + ITP (R00722, EC 2.7.4.6). Catalysed by nucleoside-diphosphate kinase: nmdyn-D7, 111426147, awd.
* ITP => IMP. ITP + H2O <=> IMP + Diphosphate (R00720, EC 3.6.1.66). Catalysed by XTP/dITP diphosphohydrolase: 111427925.
* IDP => IMP. IDP + H2O <=> IMP + Orthophosphate (R00961, EC 3.6.1.6). Catalysed by ectonucleoside triphosphate diphosphohydrolase 5/6: NTPase; soluble calcium-activated nucleotidase 1: 111426614.
* ADP-ribose => D-Ribose 5-phosphate. ADP-ribose + H2O <=> AMP + D-Ribose 5-phosphate (R01054, EC 3.6.1.13). Catalysed by ADP-ribose diphosphatase: 111426570.
* alpha-D-Ribose 1-phosphate <=> D-Ribose 5-phosphate (R01057, EC 5.4.2.2, 5.4.2.7). Catalysed by phosphoglucomutase: 111425825, 111425826, 111425904, Pgm2a (111427045); phosphoglucomutase / phosphopentomutase: 111427582.
* P1,P4-Bis(5'-xanthosyl) tetraphosphate => XTP. P1,P4-Bis(5'-xanthosyl) tetraphosphate + H2O <=> XTP + Xanthosine 5'-phosphate (R02805, EC 3.6.1.17). Catalysed by bis(5'-nucleosidyl)-tetraphosphatase: Apf.
* XTP => Xanthosine 5'-phosphate. XTP + H2O <=> Xanthosine 5'-phosphate + Diphosphate (R02720, EC 3.6.1.66). Catalysed by XTP/dITP diphosphohydrolase: 111427925.
* dIDP <=> dITP. ATP + dIDP <=> ADP + dITP (R03530, EC 2.7.4.6). Catalysed by nucleoside-diphosphate kinase: nmdyn-D7, 111426147, awd.
* dITP => 2'-Deoxyinosine 5'-phosphate. dITP + H2O <=> 2'-Deoxyinosine 5'-phosphate + Diphosphate (R03531, EC 3.6.1.66). Catalysed by XTP/dITP diphosphohydrolase: 111427925.
* Sulfate => Adenylyl sulfate. ATP + Sulfate <=> Diphosphate + Adenylyl sulfate (R00529, EC 2.7.7.4). Catalysed by 3'-phosphoadenosine 5'-phosphosulfate synthase: 111417815, Papss (111427072).
* Adenylyl sulfate => 3'-Phosphoadenylyl sulfate. ATP + Adenylyl sulfate <=> ADP + 3'-Phosphoadenylyl sulfate (R00509, EC 2.7.1.25). Catalysed by 3'-phosphoadenosine 5'-phosphosulfate synthase: 111417815, Papss.

[Modules complete in this genome]
* De novo purine biosynthesis, PRPP + glutamine => IMP (M00048)
* Adenine ribonucleotide biosynthesis, IMP => ADP,ATP (M00049)
* Guanine ribonucleotide biosynthesis, IMP => GDP,GTP (M00050)
* Deoxyribonucleotide biosynthesis, ADP/GDP/CDP/UDP => dATP/dGTP/dCTP/dUTP (M00053)
* PRPP biosynthesis, ribose-5P => PRPP (M00005)
* Guanine ribonucleotide degradation, GMP => Urate (M00959)
* Adenine ribonucleotide degradation, AMP => Urate (M00958)
